Lipoprotein biosynthesis (signal peptide cleavage) in Christiangramia gaetbulicola

Class: Protein modification. Proteins placed by automatic annotation (unreviewed entries).

Other members. Genes: lspA (C8P64_1153, A0A2T6AMW5)
